UMP biosynthesis via de novo pathway in Sphingobacterium cellulitidis

Class: Pyrimidine metabolism. Proteins placed by automatic annotation (unreviewed entries).

Sub-pathway: (S)-dihydroorotate from bicarbonate
Step 1 of 3: carbamoyl-phosphate synthase (glutamine-hydrolyzing) (EC 6.3.5.5); glutaminase (EC 3.5.1.2). Genes: carA (GCM10011516_21210, A0A8H9KUL2)
  hydrogencarbonate + L-glutamine + 2 ATP + H2O = carbamoyl phosphate + L-glutamate + 2 ADP + phosphate + 2 H(+) [RHEA:18633]
  L-glutamine + H2O = L-glutamate + NH4(+) [RHEA:15889]
Step 2 of 3: aspartate carbamoyltransferase (EC 2.1.3.2). Genes: pyrB (GCM10011516_33930, A0A8H9KX62)
  carbamoyl phosphate + L-aspartate = N-carbamoyl-L-aspartate + phosphate + H(+) [RHEA:20013]

Sub-pathway: orotate from (S)-dihydroorotate (quinone route)
Step 1 of 1: dihydroorotate dehydrogenase (quinone) (EC 1.3.5.2). Genes: pyrD (GCM10011516_28150, A0A8H9G2V5)
  (S)-dihydroorotate + a quinone = orotate + a quinol [RHEA:30187]

Sub-pathway: UMP from orotate
Step 1 of 2: orotate phosphoribosyltransferase (EC 2.4.2.10). Genes: pyrE (GCM10011516_09430, A0A8H9FXI6)
  orotidine 5'-phosphate + diphosphate = orotate + 5-phospho-alpha-D-ribose 1-diphosphate [RHEA:10380]
Step 2 of 2: orotidine-5'-phosphate decarboxylase (EC 4.1.1.23). Genes: pyrF (GCM10011516_29440, A0A8H9KWY6)
  orotidine 5'-phosphate + H(+) = UMP + CO2 [RHEA:11596]
